Pathway: Glycerolipid metabolism - Xiamenia xianingshaonis
KEGG pathway ebz00561
Organism: Xiamenia xianingshaonis (Prokaryotes > Bacteria > Actinomycetota > Xiamenia)
Genes are placed on KEGG's reference pathway by orthology. The organism may not use every step.
Class: Metabolism > Lipid metabolism

[Reactions]
- Glycerol => sn-Glycerol 3-phosphate. ATP + Glycerol <=> ADP + sn-Glycerol 3-phosphate (R00847, EC 2.7.1.30). Catalysed by glycerol kinase: glpK (J7S26_07210).
- 1,2-Diacyl-sn-glycerol => Phosphatidate. ATP + 1,2-Diacyl-sn-glycerol <=> ADP + Phosphatidate (R02240, EC 2.7.1.107). Catalysed by diacylglycerol kinase (ATP): J7S26_03895.
- Acyl-[acyl-carrier protein] => Acyl phosphate. Acyl-[acyl-carrier protein] + Orthophosphate <=> Acyl phosphate + Acyl-carrier protein (R12240, EC 2.3.1.274). Catalysed by phosphate acyltransferase: plsX (J7S26_03540).
